Tryptophan metabolism - Kwoniella dendrophila
KEGG pathway kep00380
Organism: Kwoniella dendrophila (Eukaryotes > Fungi > Basidiomycetes > Tremellomycetes)
Genes are placed on KEGG's reference pathway by orthology. The organism may not use every step.
Class: Metabolism > Amino acid metabolism

## Reactions
  L-Tryptophan => L-Formylkynurenine. L-Tryptophan + Oxygen <=> L-Formylkynurenine (R00678, EC 1.13.11.52). Catalysed by indoleamine 2,3-dioxygenase: L201_001056 (91091728).
  3-Hydroxy-L-kynurenine => 3-Hydroxyanthranilate. 3-Hydroxy-L-kynurenine + H2O <=> 3-Hydroxyanthranilate + L-Alanine (R02668, EC 3.7.1.3). Catalysed by kynureninase: L201_000928 (91091600).
  3-Hydroxyanthranilate => 2-Amino-3-carboxymuconate semialdehyde. 3-Hydroxyanthranilate + Oxygen <=> 2-Amino-3-carboxymuconate semialdehyde (R02665, EC 1.13.11.6). Catalysed by 3-hydroxyanthranilate 3,4-dioxygenase: L201_004632 (91095302).
  5-Hydroxy-L-tryptophan => Serotonin. 5-Hydroxy-L-tryptophan <=> Serotonin + CO2 (R02701, EC 4.1.1.28). Catalysed by aromatic-L-amino-acid/L-tryptophan decarboxylase: L201_001944 (91092616).
  L-Tryptophan => Tryptamine. L-Tryptophan <=> Tryptamine + CO2 (R00685, EC 4.1.1.105, 4.1.1.28). Catalysed by aromatic-L-amino-acid/L-tryptophan decarboxylase: L201_001944.
  3-Hydroxyanthranilate => Cinnavalininate. 2 3-Hydroxyanthranilate + 4 Oxygen <=> Cinnavalininate + 2 Superoxide + 2 Hydrogen peroxide + 2 H+ (R02670, EC 1.11.1.6). Catalysed by catalase: L201_002552 (91093224), L201_003126 (91093797), L201_004623 (91095293).
  Indole-3-acetaldehyde => Indole-3-acetate. Indole-3-acetaldehyde + NAD+ + H2O <=> Indole-3-acetate + NADH + H+ (R02678, EC 1.2.1.3). Catalysed by aldehyde dehydrogenase (NAD+): L201_003827 (91094497), L201_006349 (91097018), L201_007487 (91098155); aldehyde dehydrogenase family 7 member A1: L201_007076 (91097745).
  (Indol-3-yl)acetamide => Indole-3-acetate. (Indol-3-yl)acetamide + H2O <=> Indole-3-acetate + Ammonia (R03096, EC 3.5.1.4). Catalysed by amidase: L201_002320 (91092992), L201_003833 (91094503).
  L-Formylkynurenine => Formylanthranilate. L-Formylkynurenine + H2O <=> Formylanthranilate + L-Alanine (R03936, EC 3.7.1.3). Catalysed by kynureninase: L201_000928.
  L-Kynurenine => Anthranilate. L-Kynurenine + H2O <=> Anthranilate + L-Alanine (R00987, EC 3.7.1.3). Catalysed by kynureninase: L201_000928.
  L-Kynurenine => 4-(2-Aminophenyl)-2,4-dioxobutanoate. L-Kynurenine + 2-Oxoglutarate <=> 4-(2-Aminophenyl)-2,4-dioxobutanoate + L-Glutamate (R01956, EC 2.6.1.7). Catalysed by kynurenine aminotransferase: L201_004494 (91095164).
  3-Hydroxy-L-kynurenine => 4-(2-Amino-3-hydroxyphenyl)-2,4-dioxobutanoate. 3-Hydroxy-L-kynurenine + 2-Oxoglutarate <=> 4-(2-Amino-3-hydroxyphenyl)-2,4-dioxobutanoate + L-Glutamate (R04171, EC 2.6.1.7). Catalysed by kynurenine aminotransferase: L201_004494.
  2-Oxoadipate => Glutaryl-CoA. 2-Oxoadipate + CoA + NAD+ <=> Glutaryl-CoA + CO2 + NADH + H+ (R01933, EC 1.2.1.-). Catalysed by dihydrolipoyl dehydrogenase: L201_002128 (91092800); 2-oxoglutarate dehydrogenase E2 component (dihydrolipoamide succinyltransferase): L201_000167 (91090839); 2-oxoadipate dehydrogenase E1 component: L201_002586 (91093258).
  Glutaryl-CoA => Crotonoyl-CoA. Glutaryl-CoA + Electron-transferring flavoprotein <=> Crotonoyl-CoA + Reduced electron-transferring flavoprotein + CO2 (R02488, EC 1.3.8.6). Catalysed by glutaryl-CoA dehydrogenase: L201_007736 (91098404).
  Crotonoyl-CoA => (S)-3-Hydroxybutanoyl-CoA. (S)-3-Hydroxybutanoyl-CoA <=> Crotonoyl-CoA + H2O (R03026, EC 4.2.1.17). Catalysed by enoyl-CoA hydratase: L201_003904 (91094574).
  (S)-3-Hydroxybutanoyl-CoA => Acetoacetyl-CoA. (S)-3-Hydroxybutanoyl-CoA + NAD+ <=> Acetoacetyl-CoA + NADH + H+ (R01975, EC 1.1.1.35). Catalysed by 3-hydroxyacyl-CoA dehydrogenase: L201_002328 (91093000), L201_006687 (91097356).
  Acetoacetyl-CoA => Acetyl-CoA. 2 Acetyl-CoA <=> CoA + Acetoacetyl-CoA (R00238, EC 2.3.1.9). Catalysed by acetyl-CoA C-acetyltransferase: L201_002872 (91093543).
  5-Hydroxy-L-tryptophan => 5-Hydroxy-N-formylkynurenine. 5-Hydroxy-L-tryptophan + Oxygen <=> 5-Hydroxy-N-formylkynurenine (R02702, EC 1.13.11.52). Catalysed by indoleamine 2,3-dioxygenase: L201_001056.
  5-Hydroxykynurenine => 5-Hydroxykynurenamine. 5-Hydroxykynurenamine + CO2 <=> 5-Hydroxykynurenine (R04909, EC 4.1.1.28). Catalysed by aromatic-L-amino-acid/L-tryptophan decarboxylase: L201_001944.
  5-Hydroxyindoleacetaldehyde => 5-Hydroxyindoleacetate. 5-Hydroxyindoleacetaldehyde + NAD+ + H2O <=> 5-Hydroxyindoleacetate + H+ + NADH (R04903, EC 1.2.1.3). Catalysed by aldehyde dehydrogenase (NAD+): L201_003827, L201_006349, L201_007487; aldehyde dehydrogenase family 7 member A1: L201_007076.
  Serotonin => Formyl-5-hydroxykynurenamine. Serotonin + Oxygen <=> Formyl-5-hydroxykynurenamine (R02909, EC 1.13.11.52). Catalysed by indoleamine 2,3-dioxygenase: L201_001056.
  Melatonin => Formyl-N-acetyl-5-methoxykynurenamine. Melatonin + Oxygen <=> Formyl-N-acetyl-5-methoxykynurenamine (R03628, EC 1.13.11.52). Catalysed by indoleamine 2,3-dioxygenase: L201_001056.

## Other genes on the map
  L201_003266 (91093936): aromatic amino acid aminotransferase I / 2-aminoadipate transaminase [K00838; EC 2.6.1.57, 2.6.1.39, 2.6.1.27, 2.6.1.5]
  L201_004916 (91095586): aromatic amino acid aminotransferase I / 2-aminoadipate transaminase [K00838; EC 2.6.1.57, 2.6.1.39, 2.6.1.27, 2.6.1.5]
  L201_006973 (91097642): aromatic amino acid aminotransferase I / 2-aminoadipate transaminase [K00838; EC 2.6.1.57, 2.6.1.39, 2.6.1.27, 2.6.1.5]
